Organism: Corallococcus sicarius. Proteins placed by automatic annotation (unreviewed entries).

Member: dTDP-4-dehydrorhamnose 3,5-epimerase (EC 5.1.3.13). Genes: rfbC (D7X12_10295, A0A3A8NJL3)
  dTDP-4-dehydro-6-deoxy-alpha-D-glucose = dTDP-4-dehydro-beta-L-rhamnose [RHEA:16969]
Member: dTDP-4-dehydrorhamnose reductase (EC 1.1.1.133). Genes: D7X12_10285 (A0A3A8NJG6)
  dTDP-beta-L-rhamnose + NADP(+) = dTDP-4-dehydro-beta-L-rhamnose + NADPH + H(+) [RHEA:21796]

Pathway: dTDP-L-rhamnose biosynthesis (carbohydrate biosynthesis) in Corallococcus sicarius.
